Carbohydrate metabolism > nucleotide sugar biosynthesis > GDP-D-mannose biosynthesis > GDP-D-mannose pyrophosphohydrolase (NUDT9)
Setaria viridis, MapMan bin assignment (PLAZA 5.0)

Identifier: 3.13.1.3
Parent bin: Carbohydrate metabolism > nucleotide sugar biosynthesis > GDP-D-mannose biosynthesis

Genes assigned to this bin (1):
- LOC117846813 (nudix hydrolase 9)
